Energy Metabolism in Flectobacillus major DSM 103
Subsystem of EMBL GEMs Flectobacillus major DSM 103, a genome-scale metabolic model of Flectobacillus major DSM 103. It holds 3 reactions and 1 gene.
The model file names no subsystems; reactions are grouped by the subsystem or pathway that their identifiers have in BiGG, VMH, KEGG or MetaCyc, so a group may be only a fragment of its pathway.

- 2 Fe3+ [extracellular space] + Ubiquinol [cytosol] → 2 Fe2+ [extracellular space] + 2 H+ [extracellular space] + Ubiquinone [cytosol]. Quinon:iron(III) oxidoreductase, no gene assigned.
- 2 H2 + NADP+ + Ferredoxin (oxidized form 4:2) ⇌ 3 H+ + NADPH + Ferredoxin (reduced form 4:2) in the cytosol. Ferredoxin NADPH linked hydrogenase, no gene assigned.
- 3 H+ [cytosol] + NADH [cytosol] + Ubiquinone [cytosol] → NAD+ [cytosol] + 2 H+ [extracellular space] + Ubiquinol [cytosol]. NADH dehydrogenase, encoded by WP_026996831.1.